A KEGG organism pathway
Organism: Caprimulgus europaeus (Eurasian nightjar)
Derived from the reference map by orthology, which does not show that the pathway is active here.
Only part of this genome's gene assignments is listed here.

Reaction sequence 1 (genes listed for only part of it)
1) Choline => Choline phosphate. ATP + Choline <=> ADP + Choline phosphate (R01021, EC 2.7.1.32). Catalysed by choline/ethanolamine kinase: CHKA (306725362).
2) Choline phosphate => CDP-choline. CTP + Choline phosphate <=> Diphosphate + CDP-choline (R01890, EC 2.7.7.15). Catalysed by choline-phosphate cytidylyltransferase: PCYT1B (306720351), PCYT1A (306721600).
3) CDP-choline => Phosphatidylcholine. Reaction R01321.

Further reactions
- Ethanolamine => Ethanolamine phosphate. ATP + Ethanolamine <=> ADP + Ethanolamine phosphate (R01468, EC 2.7.1.82). Catalysed by ethanolamine kinase: ETNK1 (306718485), ETNK2 (306729260); choline/ethanolamine kinase: CHKA.
- Choline => Acetylcholine. Acetyl-CoA + Choline <=> CoA + Acetylcholine (R01023, EC 2.3.1.6). Catalysed by choline O-acetyltransferase: CHAT (306719309).
- Choline phosphate => Choline. Choline phosphate + H2O <=> Choline + Orthophosphate (R06871, EC 3.1.3.75). Catalysed by phosphoethanolamine/phosphocholine phosphatase: PHOSPHO1 (306729138).
- Phosphatidylcholine => Phosphatidate. Phosphatidylcholine + H2O <=> Phosphatidate + Choline (R01310, EC 3.1.4.4). Catalysed by phospholipase D1/2: PLD1 (306721758); phospholipase D3/4: PLD4 (306722289).
- Phosphatidate => 1,2-Diacyl-sn-glycerol. Phosphatidate + H2O <=> 1,2-Diacyl-sn-glycerol + Orthophosphate (R02239, EC 3.1.3.4). Catalysed by phospholipid phosphatase: PLPP3 (306723320), PLPP2 (306729827), PLPP1 (306731219); phosphatidate phosphatase LPIN: LPIN2 (306716935), LPIN3 (306726410), LPIN1 (306728885); diacylglycerol diphosphate phosphatase / phosphatidate phosphatase: PLPP4 (306719362), PLPP5 (306729948).
- 1,2-Diacyl-sn-glycerol => Phosphatidate. ATP + 1,2-Diacyl-sn-glycerol <=> ADP + Phosphatidate (R02240, EC 2.7.1.107). Catalysed by diacylglycerol kinase (ATP): DGKI (306718950), DGKB (306720515), DGKD (306721099), LOC306721971 (306721971), DGKZ (306722591), DGKK (306724860), DGKE (306727184), DGKA (306730563), DGKQ (306731442), DGKH (306732589).
- Phosphatidylcholine => 1-Acyl-sn-glycero-3-phosphocholine. Phosphatidylcholine + H2O <=> 1-Acyl-sn-glycero-3-phosphocholine + Fatty acid (R01315, EC 3.1.1.4). Catalysed by secretory phospholipase A2: PLA2G12A (306717998), PLA2G12B (306719593), LOC306721459 (306721459), PLA2G10 (306725728), PLA2G1B (306726715), PLA2G3 (306726768), LOC306728110 (306728110), LOC306728145 (306728145); phospholipase B1, membrane-associated: PLB1 (306727145); cytosolic phospholipase A2: LOC306722052 (306722052), LOC306722275 (306722275), PLA2G4F (306722475), LOC306722524 (306722524), LOC306722525 (306722525), LOC306722526 (306722526), LOC306722562 (306722562), PLA2G4A (306723732).
- 1-Acyl-sn-glycero-3-phosphocholine => Phosphatidylcholine. Acyl-CoA + 1-Acyl-sn-glycero-3-phosphocholine <=> CoA + Phosphatidylcholine (R01318, EC 2.3.1.23). Catalysed by lysophospholipid acyltransferase 5: LPCAT3 (306726623).
- 1-Acyl-sn-glycero-3-phosphocholine => sn-Glycero-3-phosphocholine. 1-Acyl-sn-glycero-3-phosphocholine + H2O <=> sn-Glycero-3-phosphocholine + Fatty acid (R02746, EC 3.1.1.5). Catalysed by lysophospholipase III: PLA2G15 (306724361); phospholipase B1, membrane-associated: PLB1; lysophospholipid hydrolase: PNPLA7 (306727689), PNPLA6 (306730841).
- sn-Glycero-3-phosphocholine => sn-Glycerol 3-phosphate + Choline. sn-Glycero-3-phosphocholine + H2O <=> Choline + sn-Glycerol 3-phosphate (R01030, EC 3.1.4.2). Catalysed by glycerophosphocholine phosphodiesterase GPCPD1: GPCPD1 (306732487); glycerophosphocholine phosphodiesterase: GDPD5 (306721876).
- sn-Glycerol 3-phosphate <=> Glycerone phosphate. sn-Glycerol 3-phosphate + NAD+ <=> Glycerone phosphate + NADH + H+ (R00842, EC 1.1.1.8). Catalysed by glycerol-3-phosphate dehydrogenase (NAD+): GPD1L (306720779), LOC306722798 (306722798).
- Glycerone phosphate => Acylglycerone phosphate. Acyl-CoA + Glycerone phosphate <=> CoA + Acylglycerone phosphate (R01013, EC 2.3.1.42). Catalysed by glyceronephosphate O-acyltransferase: GNPAT (306730550).
- 1-Acyl-sn-glycerol 3-phosphate => Phosphatidate. Phosphatidate + CoA <=> 1-Acyl-sn-glycerol 3-phosphate + Acyl-CoA (R02241, EC 2.3.1.51). Catalysed by lysocardiolipin and lysophospholipid acyltransferase: LCLAT1 (306732314); lysophosphatidic acid acyltransferase / lysophosphatidylinositol acyltransferase: AGPAT3 (306721895), AGPAT4 (306728510); lysophosphatidiate acyltransferase: AGPAT5 (306732372).
- CDP-glycerol => sn-Glycerol 3-phosphate. CDP-glycerol + H2O <=> CMP + sn-Glycerol 3-phosphate (R00855, EC 3.6.1.16). Catalysed by manganese-dependent ADP-ribose/CDP-alcohol diphosphatase: ADPRM (306727020).
- 2-Acyl-sn-glycero-3-phosphocholine => sn-Glycero-3-phosphocholine. 2-Acyl-sn-glycero-3-phosphocholine + H2O <=> sn-Glycero-3-phosphocholine + Fatty acid (R02747, EC 3.1.1.5). Catalysed by lysophospholipase II: LYPLA2 (306728555); phospholipase B1, membrane-associated: PLB1; lysophospholipid hydrolase: PNPLA7, PNPLA6.
- Phosphatidylethanolamine => Phosphatidate. Phosphatidylethanolamine + H2O <=> Ethanolamine + Phosphatidate (R02051, EC 3.1.4.4). Catalysed by phospholipase D1/2: PLD1; phospholipase D3/4: PLD4.
- Phosphatidylethanolamine => Ethanolamine phosphate + 1,2-Diacyl-sn-glycerol. Phosphatidylethanolamine + H2O <=> 1,2-Diacyl-sn-glycerol + Ethanolamine phosphate (R02052, EC 3.1.4.62). Catalysed by sphingomyelin synthase / ceramide phosphoethanolamine synthase / phosphatidylethanolamine phospholipase C: SGMS2 (306718059), SGMS1 (306719501); ceramide phosphoethanolamine synthase / phosphatidylethanolamine phospholipase C: SAMD8 (306719896).
- Ethanolamine phosphate => Ethanolamine. Ethanolamine phosphate + H2O <=> Ethanolamine + Orthophosphate (R06870, EC 3.1.3.75). Catalysed by phosphoethanolamine/phosphocholine phosphatase: PHOSPHO1.
- Phosphatidylethanolamine => 1-Acyl-sn-glycero-3-phosphoethanolamine. Phosphatidylethanolamine + H2O <=> 1-Acyl-sn-glycero-3-phosphoethanolamine + Fatty acid (R02053, EC 3.1.1.4). Catalysed by secretory phospholipase A2: PLA2G12A, PLA2G12B, LOC306721459, PLA2G10, PLA2G1B, PLA2G3, LOC306728110, LOC306728145; phospholipase B1, membrane-associated: PLB1; cytosolic phospholipase A2: LOC306722052, LOC306722275, PLA2G4F, LOC306722524, LOC306722525, LOC306722526, LOC306722562, PLA2G4A.
- 1-Acyl-sn-glycero-3-phosphoethanolamine => sn-Glycero-3-phosphoethanolamine. 1-Acyl-sn-glycero-3-phosphoethanolamine + H2O <=> Fatty acid + sn-Glycero-3-phosphoethanolamine (R03416, EC 3.1.1.5). Catalysed by phospholipase B1, membrane-associated: PLB1; lysophospholipid hydrolase: PNPLA7, PNPLA6.
- sn-Glycero-3-phosphoethanolamine => Ethanolamine + sn-Glycerol 3-phosphate. sn-Glycero-3-phosphoethanolamine + H2O <=> Ethanolamine + sn-Glycerol 3-phosphate (R01470, EC 3.1.4.2). Catalysed by glycerophosphocholine phosphodiesterase GPCPD1: GPCPD1; glycerophosphocholine phosphodiesterase: GDPD5.
- 1-Acyl-sn-glycero-3-phosphoethanolamine => Phosphatidylethanolamine. Phosphatidylethanolamine + CoA <=> 1-Acyl-sn-glycero-3-phosphoethanolamine + Acyl-CoA (R04480, EC 2.3.1.23). Catalysed by lysophospholipid acyltransferase 5: LPCAT3.
- 2-Acyl-sn-glycero-3-phosphoethanolamine => sn-Glycero-3-phosphoethanolamine. 2-Acyl-sn-glycero-3-phosphoethanolamine + H2O <=> Fatty acid + sn-Glycero-3-phosphoethanolamine (R03417, EC 3.1.1.5). Catalysed by lysophospholipase II: LYPLA2; phospholipase B1, membrane-associated: PLB1; lysophospholipid hydrolase: PNPLA7, PNPLA6.
- Monolysocardiolipin => Cardiolipin. Acyl-CoA + Monolysocardiolipin <=> CoA + Cardiolipin (R09037, EC 2.3.1.-). Catalysed by lysocardiolipin and lysophospholipid acyltransferase: LCLAT1.
- 1-Acylglycerophosphoinositol => 1-Phosphatidyl-D-myo-inositol. Acyl-CoA + 1-Acylglycerophosphoinositol <=> CoA + 1-Phosphatidyl-D-myo-inositol (R09034, EC 2.3.1.-). Catalysed by lysocardiolipin and lysophospholipid acyltransferase: LCLAT1; lysophosphatidic acid acyltransferase / lysophosphatidylinositol acyltransferase: AGPAT3, AGPAT4.
- 1-Acyl-sn-glycero-3-phosphoserine => Phosphatidylserine. Acyl-CoA + 1-Acyl-sn-glycero-3-phosphoserine <=> CoA + Phosphatidylserine (R09035, EC 2.3.1.-). Catalysed by lysophospholipid acyltransferase 5: LPCAT3.
- 1-Acyl-sn-glycero-3-phosphoglycerol => Phosphatidylglycerol. Acyl-CoA + 1-Acyl-sn-glycero-3-phosphoglycerol <=> CoA + Phosphatidylglycerol (R09036, EC 2.3.1.-). Catalysed by lysocardiolipin and lysophospholipid acyltransferase: LCLAT1; lysophosphatidylglycerol acyltransferase 1: LPGAT1 (306732697).

Name of this pathway: Glycerophospholipid metabolism - Caprimulgus europaeus (Eurasian nightjar)
KEGG pathway ceur00564
Class: Metabolism > Lipid metabolism

Modules complete in this genome
- Phosphatidylcholine (PC) biosynthesis, choline => PC (M00090)
